UMP biosynthesis via de novo pathway in Clostridium frigidicarnis

Class: Pyrimidine metabolism. Proteins placed by automatic annotation (unreviewed entries).

Sub-pathway: (S)-dihydroorotate from bicarbonate
Step 1 of 3: carbamoyl-phosphate synthase (glutamine-hydrolyzing) (EC 6.3.5.5); glutaminase (EC 3.5.1.2). Genes: carA (SAMN04488528_104913, A0A1I1AVP2)
  hydrogencarbonate + L-glutamine + 2 ATP + H2O = carbamoyl phosphate + L-glutamate + 2 ADP + phosphate + 2 H(+) [RHEA:18633]
  L-glutamine + H2O = L-glutamate + NH4(+) [RHEA:15889]
Step 1 of 3: carbamoyl-phosphate synthase (glutamine-hydrolyzing) (EC 6.3.5.5); carbamoyl-phosphate synthase (ammonia) (EC 6.3.4.16). Genes: carB (SAMN04488528_104914, A0A1I1AVT9)
  hydrogencarbonate + L-glutamine + 2 ATP + H2O = carbamoyl phosphate + L-glutamate + 2 ADP + phosphate + 2 H(+) [RHEA:18633]
  hydrogencarbonate + NH4(+) + 2 ATP = carbamoyl phosphate + 2 ADP + phosphate + 2 H(+) [RHEA:18029]
Step 2 of 3: aspartate carbamoyltransferase (EC 2.1.3.2). Genes: pyrB (SAMN04488528_10103, A0A1I0XV56)
  carbamoyl phosphate + L-aspartate = N-carbamoyl-L-aspartate + phosphate + H(+) [RHEA:20013]

Sub-pathway: orotate from (S)-dihydroorotate (NAD(+) route)
Step 1 of 1: dihydroorotate dehydrogenase (NAD(+)) (EC 1.3.1.14). Genes: pyrD (SAMN04488528_10677, A0A1I1B6Z5)
  (S)-dihydroorotate + NAD(+) = orotate + NADH + H(+) [RHEA:13513]
  (S)-dihydroorotate + A = orotate + AH2 [RHEA:18073]

Sub-pathway: UMP from orotate
Step 1 of 2: orotate phosphoribosyltransferase (EC 2.4.2.10). Genes: pyrE (SAMN04488528_10676, A0A1I1B5B7)
  orotidine 5'-phosphate + diphosphate = orotate + 5-phospho-alpha-D-ribose 1-diphosphate [RHEA:10380]
Step 2 of 2: orotidine-5'-phosphate decarboxylase (EC 4.1.1.23). Genes: pyrF (SAMN04488528_10679, A0A1I1BA31)
  orotidine 5'-phosphate + H(+) = UMP + CO2 [RHEA:11596]

Not placed at a step:
Other members. Genes: pyrK (SAMN04488528_10678, A0A1I1B5B6)
